A KEGG organism pathway
Organism: Janibacter zhaoxuefangae G56
Genes are placed on KEGG's reference pathway by orthology. The organism may not use every step.
Only part of this genome's gene assignments is listed here.

## Reactions
(R)-Methylmalonyl-CoA <=> Succinyl-CoA (R00833, EC 5.4.99.2). Catalysed by methylmalonyl-CoA mutase: scpA (ACQBAS_09975).
Propanoyl-CoA <=> Propionyladenylate. Propionyladenylate + CoA <=> AMP + Propanoyl-CoA (R00926, EC 6.2.1.1). Catalysed by acetyl-CoA synthetase: acs (ACQBAS_01550).
Propionyladenylate <=> Propanoate. ATP + Propanoate <=> Diphosphate + Propionyladenylate (R01354, EC 6.2.1.1). Catalysed by acetyl-CoA synthetase: acs.
Enzyme N6-(dihydrolipoyl)lysine => Enzyme N6-(lipoyl)lysine. Enzyme N6-(dihydrolipoyl)lysine + NAD+ <=> Enzyme N6-(lipoyl)lysine + NADH + H+ (R07618, EC 1.8.1.4). Catalysed by dihydrolipoyl dehydrogenase: lpdA (ACQBAS_08135).
Succinate <=> Succinyl-CoA. ATP + Succinate + CoA <=> ADP + Orthophosphate + Succinyl-CoA (R00405, EC 6.2.1.5). Catalysed by succinyl-CoA synthetase alpha subunit: sucD (ACQBAS_10295); succinyl-CoA synthetase beta subunit: sucC (ACQBAS_10300).

The pathway described above: Propanoate metabolism - Janibacter zhaoxuefangae G56
KEGG pathway jza00640
Class: Metabolism > Carbohydrate metabolism
